# Folate biosynthesis - Salinivibrio costicola
KEGG pathway scot00790
Organism: Salinivibrio costicola (Prokaryotes > Bacteria > other Gammaproteobacteria > Salinivibrio)
Genes are placed on KEGG's reference pathway by orthology. The organism may not use every step.
Class: Metabolism > Metabolism of cofactors and vitamins

[Tetrahydrofolate biosynthesis, GTP => THF (module M00126, complete in this genome)]
Step 1: GTP => Formamidopyrimidine nucleoside triphosphate. GTP + H2O <=> Formamidopyrimidine nucleoside triphosphate (R00428, EC 3.5.4.16). Catalysed by GTP cyclohydrolase IA: folE (HBA18_07935).
Step 2: Formamidopyrimidine nucleoside triphosphate => 2,5-Diaminopyrimidine nucleoside triphosphate. Formamidopyrimidine nucleoside triphosphate + H2O <=> 2,5-Diaminopyrimidine nucleoside triphosphate + Formate (R05046, EC 3.5.4.16). Catalysed by GTP cyclohydrolase IA: folE.
Step 3: 2,5-Diaminopyrimidine nucleoside triphosphate <=> 2,5-Diamino-6-(5'-triphosphoryl-3',4'-trihydroxy-2'-oxopentyl)-amino-4-oxopyrimidine (R05048, EC 3.5.4.16). Catalysed by GTP cyclohydrolase IA: folE.
Step 4: 2,5-Diamino-6-(5'-triphosphoryl-3',4'-trihydroxy-2'-oxopentyl)-amino-4-oxopyrimidine => 7,8-Dihydroneopterin 3'-triphosphate. 7,8-Dihydroneopterin 3'-triphosphate + H2O <=> 2,5-Diamino-6-(5'-triphosphoryl-3',4'-trihydroxy-2'-oxopentyl)-amino-4-oxopyrimidine (R04639, EC 3.5.4.16). Catalysed by GTP cyclohydrolase IA: folE.
Step 5: 7,8-Dihydroneopterin 3'-triphosphate => Dihydroneopterin phosphate. Reaction R04638. No gene is listed for this step.
Step 6: Dihydroneopterin phosphate => 7,8-Dihydroneopterin. Reaction R04621. No gene is listed for this step.
  Alternative to steps 5-6: 7,8-Dihydroneopterin 3'-triphosphate => 7,8-Dihydroneopterin. 7,8-Dihydroneopterin 3'-triphosphate + 3 H2O <=> 7,8-Dihydroneopterin + 3 Orthophosphate (R04620, EC 3.1.3.1). Catalysed by alkaline phosphatase: HBA18_01070.
Step 7: 7,8-Dihydroneopterin => 6-(Hydroxymethyl)-7,8-dihydropterin. 7,8-Dihydroneopterin <=> Glycolaldehyde + 6-(Hydroxymethyl)-7,8-dihydropterin (R03504, EC 4.1.2.25). Catalysed by 7,8-dihydroneopterin aldolase/epimerase/oxygenase: folB (HBA18_01680).
Step 8: 6-(Hydroxymethyl)-7,8-dihydropterin => 6-Hydroxymethyl-7,8-dihydropterin diphosphate. ATP + 6-(Hydroxymethyl)-7,8-dihydropterin <=> AMP + 6-Hydroxymethyl-7,8-dihydropterin diphosphate (R03503, EC 2.7.6.3). Catalysed by 2-amino-4-hydroxy-6-hydroxymethyldihydropteridine diphosphokinase: folK (HBA18_01675), folK (HBA18_02530).
Step 9: From the product of step 7: 6-(Hydroxymethyl)-7,8-dihydropterin => Dihydropteroate. 6-(Hydroxymethyl)-7,8-dihydropterin + 4-Aminobenzoate <=> Dihydropteroate + H2O (R03066, EC 2.5.1.15). Catalysed by dihydropteroate synthase: folP (HBA18_11175).
Step 10: From the product of step 8: 6-Hydroxymethyl-7,8-dihydropterin diphosphate => Dihydropteroate. 6-Hydroxymethyl-7,8-dihydropterin diphosphate + 4-Aminobenzoate <=> Diphosphate + Dihydropteroate (R03067, EC 2.5.1.15). Catalysed by dihydropteroate synthase: folP.
Step 11: Dihydropteroate => Dihydrofolate. ATP + Dihydropteroate + L-Glutamate <=> ADP + Orthophosphate + Dihydrofolate (R02237, EC 6.3.2.12, 6.3.2.17). Catalysed by dihydrofolate synthase / folylpolyglutamate synthase: folC (HBA18_09980).
Step 12: Dihydrofolate <=> Tetrahydrofolate. Tetrahydrofolate + NAD+ <=> Dihydrofolate + NADH + H+ (R00936, EC 1.5.1.3). Catalysed by dihydrofolate reductase: folA (HBA18_11880). Alternatively: Tetrahydrofolate + NADP+ <=> Dihydrofolate + NADPH + H+ (R00939, EC 1.5.1.3). Catalysed by dihydrofolate reductase: folA.

[PreQ1 biosynthesis, GTP => 7-Aminomethyl-7-deazaguanine (module M00988, complete in this genome)]
Step 1: GTP => Formamidopyrimidine nucleoside triphosphate. Reaction R00428 (folE), as in step 1 of module M00126.
Step 2: Formamidopyrimidine nucleoside triphosphate => 2,5-Diaminopyrimidine nucleoside triphosphate. Reaction R05046 (folE), as in step 2 of module M00126.
Step 3: 2,5-Diaminopyrimidine nucleoside triphosphate => 2,5-Diamino-6-(5'-triphosphoryl-3',4'-trihydroxy-2'-oxopentyl)-amino-4-oxopyrimidine. Reaction R05048 (folE), as in step 3 of module M00126.
Step 4: 2,5-Diamino-6-(5'-triphosphoryl-3',4'-trihydroxy-2'-oxopentyl)-amino-4-oxopyrimidine => 7,8-Dihydroneopterin 3'-triphosphate. Reaction R04639 (folE), as in step 4 of module M00126.
Step 5: 7,8-Dihydroneopterin 3'-triphosphate => 6-Carboxy-5,6,7,8-tetrahydropterin. 7,8-Dihydroneopterin 3'-triphosphate + H2O <=> 6-Carboxy-5,6,7,8-tetrahydropterin + Acetaldehyde + Triphosphate (R09959, EC 4.1.2.50). Catalysed by 6-pyruvoyltetrahydropterin/6-carboxytetrahydropterin synthase: queD (HBA18_07910).
Step 6: 6-Carboxy-5,6,7,8-tetrahydropterin => 7-Carboxy-7-carbaguanine. 6-Carboxy-5,6,7,8-tetrahydropterin <=> 7-Carboxy-7-carbaguanine + Ammonia (R10002, EC 4.3.99.3). Catalysed by 7-carboxy-7-deazaguanine synthase: queE (HBA18_07905).
Step 7: 7-Carboxy-7-carbaguanine => 7-Cyano-7-carbaguanine. 2 ATP + Ammonia + 7-Carboxy-7-carbaguanine <=> 2 AMP + 2 Diphosphate + 7-Cyano-7-carbaguanine (R09978, EC 6.3.4.20). Catalysed by 7-cyano-7-deazaguanine synthase: queC (HBA18_04560).
Step 8: 7-Cyano-7-carbaguanine => 7-Aminomethyl-7-carbaguanine. 7-Aminomethyl-7-carbaguanine + 2 NADP+ <=> 7-Cyano-7-carbaguanine + 2 NADPH + 2 H+ (R07605, EC 1.7.1.13). Catalysed by 7-cyano-7-deazaguanine reductase: queF (HBA18_03365).

[Further reactions]
  GTP => 2,5-Diamino-6-(5-phospho-D-ribosylamino)pyrimidin-4(3H)-one. GTP + 4 H2O <=> Formate + 2,5-Diamino-6-(5-phospho-D-ribosylamino)pyrimidin-4(3H)-one + 2 Orthophosphate (R00425, EC 3.5.4.25). Catalysed by GTP cyclohydrolase II: HBA18_06520; 3,4-dihydroxy 2-butanone 4-phosphate synthase / GTP cyclohydrolase II: ribB (HBA18_10460).
  7,8-Dihydroneopterin 3'-triphosphate => 6-Pyruvoyltetrahydropterin. 7,8-Dihydroneopterin 3'-triphosphate <=> 6-Pyruvoyltetrahydropterin + Triphosphate (R04286, EC 4.2.3.12). Catalysed by 6-pyruvoyltetrahydropterin/6-carboxytetrahydropterin synthase: queD.
  7,8-Dihydroneopterin => 7,8-Dihydroxanthopterin. 7,8-Dihydroneopterin + Oxygen <=> 7,8-Dihydroxanthopterin + Formate + Glycolaldehyde (R11037, EC 1.13.11.81). Catalysed by 7,8-dihydroneopterin aldolase/epimerase/oxygenase: folB.
  7,8-Dihydroneopterin <=> 7,8-Dihydromonapterin (R11073, EC 5.1.99.8). Catalysed by 7,8-dihydroneopterin aldolase/epimerase/oxygenase: folB.
  Dihydrofolate <=> Folate. Dihydrofolate + NAD+ <=> Folate + NADH + H+ (R02235, EC 1.5.1.3). Catalysed by dihydrofolate reductase: folA.
  Folate => Tetrahydrofolate. Tetrahydrofolate + 2 NAD+ <=> Folate + 2 NADH + 2 H+ (R00937, EC 1.5.1.3). Catalysed by dihydrofolate reductase: folA.
  Tetrahydrofolate <=> THF-L-glutamate. ATP + Tetrahydrofolate + L-Glutamate <=> ADP + Orthophosphate + THF-L-glutamate (R00942, EC 6.3.2.17). Catalysed by dihydrofolate synthase / folylpolyglutamate synthase: folC.
  Folate => Tetrahydrofolate. Tetrahydrofolate + 2 NADP+ <=> Folate + 2 NADPH + 2 H+ (R00940, EC 1.5.1.3). Catalysed by dihydrofolate reductase: folA.
  Dihydrofolate <=> Folate. Dihydrofolate + NADP+ <=> Folate + NADPH + H+ (R02236, EC 1.5.1.3). Catalysed by dihydrofolate reductase: folA.
  Tetrahydrobiopterin => 4a-Hydroxytetrahydrobiopterin. L-Phenylalanine + Tetrahydrobiopterin + Oxygen <=> L-Tyrosine + 4a-Hydroxytetrahydrobiopterin (R07211, EC 1.14.16.1). Catalysed by phenylalanine-4-hydroxylase: HBA18_14280.
  4a-Hydroxytetrahydrobiopterin => Dihydrobiopterin. 4a-Hydroxytetrahydrobiopterin <=> Dihydrobiopterin + H2O (R04734, EC 4.2.1.96). Catalysed by 4a-hydroxytetrahydrobiopterin dehydratase: HBA18_14275.
  7,8-Dihydrobiopterin => Tetrahydrobiopterin. Tetrahydrobiopterin + NADP+ <=> 7,8-Dihydrobiopterin + NADPH + H+ (R11765, EC 1.5.1.3). Catalysed by dihydrofolate reductase: folA.
  Chorismate => 4-Amino-4-deoxychorismate. Chorismate + L-Glutamine <=> 4-Amino-4-deoxychorismate + L-Glutamate (R01716, EC 2.6.1.85). Catalysed by para-aminobenzoate synthetase component II: HBA18_01170; para-aminobenzoate synthetase component I: pabB (HBA18_07690).
  4-Amino-4-deoxychorismate => 4-Aminobenzoate. 4-Amino-4-deoxychorismate <=> 4-Aminobenzoate + Pyruvate (R05553, EC 4.1.3.38). Catalysed by 4-amino-4-deoxychorismate lyase: pabC (HBA18_08745).
  THF-polyglutamate <=> THF-polyglutamate. ATP + THF-polyglutamate(n) + L-Glutamate <=> ADP + Orthophosphate + THF-polyglutamate(n+1) (R04241, EC 6.3.2.17). Catalysed by dihydrofolate synthase / folylpolyglutamate synthase: folC.

[Modules complete in this genome]
  Tetrahydrofolate biosynthesis, GTP => THF (M00126)
  PreQ1 biosynthesis, GTP => 7-Aminomethyl-7-deazaguanine (M00988)
